A KEGG organism pathway
Organism: Paraburkholderia caledonica (Prokaryotes > Bacteria > Betaproteobacteria > Paraburkholderia)
Derived from the reference map by orthology, which does not show that the pathway is active here.
Only part of this genome's gene assignments is listed here.

Genes:
- ffs (CUJ87_07405): signal recognition particle 4.5S RNA [K01983]
- CUJ87_15030: preprotein translocase subunit SecA [K03070; EC 7.4.2.8]
- CUJ87_01395: protein-export protein SecB [K03071]
- secD (CUJ87_02180): protein translocase subunit SecD [K03072]
- CUJ87_16040: preprotein translocase subunit SecE [K03073]
- secF (CUJ87_02175): protein translocase subunit SecF [K03074]
- CUJ87_11375: preprotein translocase subunit SecG [K03075]
- CUJ87_15870: preprotein translocase subunit SecY [K03076]
- lepB (CUJ87_12375): signal peptidase I [K03100; EC 3.4.21.89]
- CUJ87_14915: signal recognition particle protein [K03106; EC 3.6.5.4]
- CUJ87_01560: signal recognition particle-docking protein FtsY [K03110]
- CUJ87_15505: twin-arginine translocase subunit TatA [K03116]
- tatB (CUJ87_15500): twin-arginine translocase subunit TatB [K03117]
- tatC (CUJ87_15495): twin-arginine translocase subunit TatC [K03118]
- CUJ87_02185: preprotein translocase subunit YajC [K03210]
- CUJ87_17290: membrane protein insertase YidC [K03217]

This pathway is Protein export - Paraburkholderia caledonica.
KEGG pathway pcj03060
Class: Genetic Information Processing > Folding, sorting and degradation

The protein export is the active transport of proteins from the cytoplasm to the exterior of the cell, or to the periplasmic compartment in Gram-negative bacteria. The sec dependent pathway is the general protein export system that transports newly synthesized proteins into or across the cell membrane. The translocation channel is formed from a conserved trimeric membrane protein complex, called the Sec61/SecY complex. The twin-arginine translocation (Tat) pathway is another protein transport system that transports folded proteins in bacteria, archaea, and chloroplasts. Many Tat systems comprise three functionally different membrane proteins, TatA, TatB, and TatC, but TatA and TatE seem to have overlapping functions, with TatA having by far the more important role.
